One carbon pool by folate - Anaerocolumna chitinilytica
KEGG pathway acht00670
Organism: Anaerocolumna chitinilytica (Prokaryotes > Bacteria > Clostridia > Anaerocolumna)
Genes are placed on KEGG's reference pathway by orthology. The organism may not use every step.
Class: Metabolism > Metabolism of cofactors and vitamins

C1-unit interconversion, prokaryotes (module M00140, complete in this genome):
Step 1: Tetrahydrofolate <=> 5,10-Methylenetetrahydrofolate. 5,10-Methylenetetrahydrofolate + Glycine + H2O <=> Tetrahydrofolate + L-Serine (R00945, EC 2.1.2.1). Catalysed by glycine hydroxymethyltransferase: bsdcttw_12470.
Step 2: 5,10-Methylenetetrahydrofolate <=> 5,10-Methenyltetrahydrofolate. 5,10-Methylenetetrahydrofolate + NADP+ <=> 5,10-Methenyltetrahydrofolate + NADPH (R01220, EC 1.5.1.5). Catalysed by methylenetetrahydrofolate dehydrogenase (NADP+) / methenyltetrahydrofolate cyclohydrolase: folD (bsdcttw_28700).
Step 3: 5,10-Methenyltetrahydrofolate <=> 10-Formyltetrahydrofolate. 5,10-Methenyltetrahydrofolate + H2O <=> 10-Formyltetrahydrofolate + H+ (R01655, EC 3.5.4.9). Catalysed by methylenetetrahydrofolate dehydrogenase (NADP+) / methenyltetrahydrofolate cyclohydrolase: folD.
Step 4: 10-Formyltetrahydrofolate <=> Tetrahydrofolate. Tetrahydrofolate + Formate + ATP <=> ADP + Orthophosphate + 10-Formyltetrahydrofolate (R00943, EC 6.3.4.3). Catalysed by formate--tetrahydrofolate ligase: fhs (bsdcttw_29020).

Further reactions:
* 5-Methyltetrahydrofolate <=> Tetrahydrofolate. 5-Methyltetrahydrofolate + L-Homocysteine <=> Tetrahydrofolate + L-Methionine (R00946, EC 2.1.1.13). Catalysed by 5-methyltetrahydrofolate--homocysteine methyltransferase: metH (bsdcttw_13660); methionine synthase / methylenetetrahydrofolate reductase (NADH): bsdcttw_13640.
* Tetrahydrofolate <=> 5,10-Methylenetetrahydrofolate. [Protein]-S8-aminomethyldihydrolipoyllysine + Tetrahydrofolate <=> Dihydrolipoylprotein + 5,10-Methylenetetrahydrofolate + Ammonia (R04125, EC 2.1.2.10). Catalysed by glycine cleavage system T protein (aminomethyltransferase): gcvT (bsdcttw_24460).
* 5,10-Methylenetetrahydrofolate <=> Dihydrofolate. dUMP + 5,10-Methylenetetrahydrofolate <=> Dihydrofolate + dTMP (R02101, EC 2.1.1.45). Catalysed by thymidylate synthase: thyA1 (bsdcttw_11040).
* Dihydrofolate <=> Tetrahydrofolate. Tetrahydrofolate + NAD+ <=> Dihydrofolate + NADH + H+ (R00936, EC 1.5.1.3). Catalysed by dihydrofolate reductase: dfrA (bsdcttw_11050).
* Dihydrofolate <=> Tetrahydrofolate. Tetrahydrofolate + NADP+ <=> Dihydrofolate + NADPH + H+ (R00939, EC 1.5.1.3). Catalysed by dihydrofolate reductase: dfrA.
* 5,10-Methylenetetrahydrofolate <=> Tetrahydrofolate. 5,10-Methylenetetrahydrofolate + dUMP + NADPH + H+ <=> Tetrahydrofolate + dTMP + NADP+ (R06613, EC 2.1.1.148). Catalysed by thymidylate synthase (FAD): bsdcttw_43600.
* 5,10-Methylenetetrahydrofolate => 5-Methyltetrahydrofolate. 5-Methyltetrahydrofolate + NAD+ <=> 5,10-Methylenetetrahydrofolate + NADH + H+ (R07168, EC 1.5.1.54). Catalysed by methionine synthase / methylenetetrahydrofolate reductase (NADH): bsdcttw_13640.
* 5,10-Methenyltetrahydrofolate => Folinic acid. Folinic acid <=> 5,10-Methenyltetrahydrofolate + H2O (R02300, EC 2.1.2.10). Catalysed by glycine cleavage system T protein (aminomethyltransferase): gcvT.
* Folinic acid => 5,10-Methenyltetrahydrofolate. ATP + Folinic acid + H+ <=> ADP + Orthophosphate + 5,10-Methenyltetrahydrofolate (R02301, EC 6.3.3.2). Catalysed by 5-formyltetrahydrofolate cyclo-ligase: bsdcttw_32640.
* 5,10-Methenyltetrahydrofolate => Tetrahydrofolate. 5'-Phosphoribosylglycinamide + 5,10-Methenyltetrahydrofolate + H2O <=> 5'-Phosphoribosyl-N-formylglycinamide + Tetrahydrofolate (R04326, EC 2.1.2.2). Catalysed by phosphoribosylglycinamide formyltransferase 1: PurN (bsdcttw_09810).
* 10-Formyltetrahydrofolate => Tetrahydrofolate. L-Methionyl-tRNA + 10-Formyltetrahydrofolate <=> Tetrahydrofolate + N-Formylmethionyl-tRNA (R03940, EC 2.1.2.9). Catalysed by methionyl-tRNA formyltransferase: fmt (bsdcttw_32450).
* 10-Formyltetrahydrofolate <=> Tetrahydrofolate. 10-Formyltetrahydrofolate + 5'-Phosphoribosylglycinamide <=> Tetrahydrofolate + 5'-Phosphoribosyl-N-formylglycinamide (R04325, EC 2.1.2.2). Catalysed by phosphoribosylglycinamide formyltransferase 1: PurN.
* 10-Formyltetrahydrofolate <=> Tetrahydrofolate. 10-Formyltetrahydrofolate + 1-(5'-Phosphoribosyl)-5-amino-4-imidazolecarboxamide <=> Tetrahydrofolate + 1-(5'-Phosphoribosyl)-5-formamido-4-imidazolecarboxamide (R04560, EC 2.1.2.3). Catalysed by phosphoribosylaminoimidazolecarboxamide formyltransferase / IMP cyclohydrolase: purH (bsdcttw_07020).
* Folate => Tetrahydrofolate. Tetrahydrofolate + 2 NAD+ <=> Folate + 2 NADH + 2 H+ (R00937, EC 1.5.1.3). Catalysed by dihydrofolate reductase: dfrA.
* Folate => Tetrahydrofolate. Tetrahydrofolate + 2 NADP+ <=> Folate + 2 NADPH + 2 H+ (R00940, EC 1.5.1.3). Catalysed by dihydrofolate reductase: dfrA.
* Folate <=> Dihydrofolate. Dihydrofolate + NAD+ <=> Folate + NADH + H+ (R02235, EC 1.5.1.3). Catalysed by dihydrofolate reductase: dfrA.
* Folate <=> Dihydrofolate. Dihydrofolate + NADP+ <=> Folate + NADPH + H+ (R02236, EC 1.5.1.3). Catalysed by dihydrofolate reductase: dfrA.

Modules complete in this genome:
* C1-unit interconversion, prokaryotes (M00140)
* Glycine cleavage system (M00621)
